Organism: Brachypodium distachyon. Proteins placed by automatic annotation (unreviewed entries).

Member: succinate-semialdehyde dehydrogenase (NAD(+)) (EC 1.2.1.24); succinate-semialdehyde dehydrogenase [NAD(P)(+)] (EC 1.2.1.16). Genes: LOC100839823 (I1HXS5)
  succinate semialdehyde + NAD(+) + H2O = succinate + NADH + 2 H(+) [RHEA:13217]

Pathway: 4-aminobutanoate degradation (amino-acid degradation) in Brachypodium distachyon.
